L-lysine biosynthesis via DAP pathway in Micromonospora inyonensis

Class: Amino-acid biosynthesis. Proteins placed by automatic annotation (unreviewed entries).

Sub-pathway: (S)-tetrahydrodipicolinate from L-aspartate
Step 1 of 4: aspartate kinase (EC 2.7.2.4). Genes: GA0074694_0990 (A0A1C6RCU8), GA0074694_3214 (A0A1C6RXM8)
  L-aspartate + ATP = 4-phospho-L-aspartate + ADP [RHEA:23776]
Step 2 of 4: aspartate-semialdehyde dehydrogenase (EC 1.2.1.11). Genes: asd (GA0074694_0063, A0A1C6R7C2), asd (GA0074694_0989, A0A1C6RCT0)
  L-aspartate 4-semialdehyde + phosphate + NADP(+) = 4-phospho-L-aspartate + NADPH + H(+) [RHEA:24284]
Step 3 of 4: 4-hydroxy-tetrahydrodipicolinate synthase (EC 4.3.3.7). Genes: dapA (GA0074694_6115, A0A1C6SQY3)
  L-aspartate 4-semialdehyde + pyruvate = (2S,4S)-4-hydroxy-2,3,4,5-tetrahydrodipicolinate + H2O + H(+) [RHEA:34171]
Step 4 of 4: 4-hydroxy-tetrahydrodipicolinate reductase (EC 1.17.1.8). Genes: dapB (GA0074694_6128, A0A1C6SR22)
  (S)-2,3,4,5-tetrahydrodipicolinate + NAD(+) + H2O = (2S,4S)-4-hydroxy-2,3,4,5-tetrahydrodipicolinate + NADH + H(+) [RHEA:35323]
  (S)-2,3,4,5-tetrahydrodipicolinate + NADP(+) + H2O = (2S,4S)-4-hydroxy-2,3,4,5-tetrahydrodipicolinate + NADPH + H(+) [RHEA:35331]

Sub-pathway: LL-2,6-diaminopimelate from (S)-tetrahydrodipicolinate (succinylase route)
Step 1 of 3: 2,3,4,5-tetrahydropyridine-2,6-dicarboxylate N-succinyltransferase (EC 2.3.1.117). Genes: dapD (GA0074694_0333, A0A1C6R8N3)
  (S)-2,3,4,5-tetrahydrodipicolinate + succinyl-CoA + H2O = (S)-2-succinylamino-6-oxoheptanedioate + CoA [RHEA:17325]
Step 3 of 3: succinyl-diaminopimelate desuccinylase (EC 3.5.1.18). Genes: GA0074694_4312 (A0A1C6S8G2)
  N-succinyl-(2S,6S)-2,6-diaminopimelate + H2O = (2S,6S)-2,6-diaminopimelate + succinate [RHEA:22608]

Sub-pathway: DL-2,6-diaminopimelate from LL-2,6-diaminopimelate
Step 1 of 1: diaminopimelate epimerase (EC 5.1.1.7). Genes: dapF (GA0074694_6059, A0A1C6SQ83)
  (2S,6S)-2,6-diaminopimelate = meso-2,6-diaminopimelate [RHEA:15393]

Sub-pathway: L-lysine from DL-2,6-diaminopimelate
Step 1 of 1: diaminopimelate decarboxylase (EC 4.1.1.20). Genes: lysA (GA0074694_0166, A0A1C6R7T0)
  meso-2,6-diaminopimelate + H(+) = L-lysine + CO2 [RHEA:15101]
